Organism: Chitinophaga flava. Proteins placed by automatic annotation (unreviewed entries).

Sub-pathway: dinitrogen from nitrate
Step 2 of 4: nitrite reductase (NO-forming) (EC 1.7.2.1). Genes: nirK (DF182_03590, A0A365Y0B8)
  nitric oxide + Fe(III)-[cytochrome c] + H2O = Fe(II)-[cytochrome c] + nitrite + 2 H(+) [RHEA:15233]

Pathway: nitrate reduction (denitrification) (nitrogen metabolism) in Chitinophaga flava.
